Organism: Schizosaccharomyces pombe

Inferred computationally, by protein orthology, from the curated human pathway; names of forms and residue numbers follow that pathway's proteins.

Steps:

(1) SH3PXD2A binds ADAM12,ADAM15,ADAM19
ADAM12,ADAM15,ADAM19 + SH3PXD2A:PI(3,4)P2 → SH3PXD2A:PI(3,4)P2:ADAM12,ADAM15,ADAM19
Location: plasma membrane
Where:
  ADAM12,ADAM15,ADAM19 = any of ADAM12 (mde10), ADAM15 (mde10), ADAM19 (mde10)
  SH3PXD2A:PI(3,4)P2 = complex of PI(3,4)P2, scd2(1-1133)
  PI(3,4)P2 = 1-phosphatidyl-1D-myo-inositol 3,4-bisphosphate
  SH3PXD2A:PI(3,4)P2:ADAM12,ADAM15,ADAM19 = complex of ADAM12,ADAM15,ADAM19, SH3PXD2A:PI(3,4)P2
References, PMID: 9687503, 18606851, 19596797, 18417249, 12615925

Genes (2): mde10, scd2

Pathway: Invadopodia formation
Reactome R-SPO-8941237

Part of: Extracellular matrix organization

References, PMID: 24206842, 21697900, 16540652, 15890982, 18337078